Succinyl-CoA degradation in Cercocebus atys

Class: Ketone metabolism. Proteins placed by automatic annotation (unreviewed entries).

Sub-pathway: acetoacetyl-CoA from succinyl-CoA
Step 1 of 1: 3-oxoacid CoA-transferase (EC 2.8.3.5). Genes: ENSCATG00000032314.1 (A0A2K5LVL3)
  a 3-oxo acid + succinyl-CoA = a 3-oxoacyl-CoA + succinate [RHEA:24564]
  acetoacetate + succinyl-CoA = acetoacetyl-CoA + succinate [RHEA:25480]
